Naphthalene degradation - Acinetobacter calcoaceticus
KEGG pathway acal00626
Organism: Acinetobacter calcoaceticus (Prokaryotes > Bacteria > other Gammaproteobacteria > Acinetobacter)
Projected from a reference pathway through KEGG orthologs, so not all of it need apply to this organism.
Class: Metabolism > Xenobiotics biodegradation and metabolism

[Reactions]
- Salicylate => Catechol. Salicylate + Oxygen + NADH + H+ <=> Catechol + CO2 + NAD+ + H2O (R00818, EC 1.14.13.1). Catalysed by salicylate hydroxylase: BUM88_12490.
- 3-Methylsalicylate => 2,3-Dihydroxytoluene. 3-Methylsalicylate + Oxygen + NADH + H+ <=> 2,3-Dihydroxytoluene + NAD+ + CO2 + H2O (R06915, EC 1.14.13.1). Catalysed by salicylate hydroxylase: BUM88_12490.
- 1-Hydroxymethylnaphthalene => 1-Naphthaldehyde. 1-Hydroxymethylnaphthalene + NAD+ <=> 1-Naphthaldehyde + NADH + H+ (R06917, EC 1.1.1.1). Catalysed by alcohol dehydrogenase: BUM88_15660, BUM88_11635; S-(hydroxymethyl)glutathione dehydrogenase / alcohol dehydrogenase: BUM88_09675; alcohol dehydrogenase: BUM88_11955.
- (2-Naphthyl)methanol => 2-Naphthaldehyde. (2-Naphthyl)methanol + NAD+ <=> 2-Naphthaldehyde + NADH + H+ (R06927, EC 1.1.1.1). Catalysed by alcohol dehydrogenase: BUM88_15660, BUM88_11635; S-(hydroxymethyl)glutathione dehydrogenase / alcohol dehydrogenase: BUM88_09675; alcohol dehydrogenase: BUM88_11955.
- 4-Hydroxymethylsalicylate => 4-Hydroxymethylcatechol. 4-Hydroxymethylsalicylate + Oxygen + NADH + H+ <=> 4-Hydroxymethylcatechol + NAD+ + H2O + CO2 (R06936, EC 1.14.13.1). Catalysed by salicylate hydroxylase: BUM88_12490.
- 4-Methylsalicylate => 4-Methylcatechol. 4-Methylsalicylate + Oxygen + NADH + H+ <=> 4-Methylcatechol + NAD+ + H2O + CO2 (R06939, EC 1.14.13.1). Catalysed by salicylate hydroxylase: BUM88_12490.
